Fatty acid degradation - Parageobacillus thermoglucosidasius C56-YS93
KEGG pathway gth00071
Organism: Parageobacillus thermoglucosidasius C56-YS93 (Prokaryotes > Bacteria > Bacilli > Parageobacillus)
Derived from the reference map by orthology, which does not show that the pathway is active here.
Class: Metabolism > Lipid metabolism

[beta-Oxidation (module M00087, complete in this genome)]
1. Palmitoyl-CoA => trans-Hexadec-2-enoyl-CoA. Palmitoyl-CoA + FAD <=> trans-Hexadec-2-enoyl-CoA + FADH2 (R01279, EC 1.3.8.7). Catalysed by acyl-CoA dehydrogenase: Geoth_2581, Geoth_2891.
2. trans-Hexadec-2-enoyl-CoA <=> (S)-3-Hydroxyhexadecanoyl-CoA. (S)-3-Hydroxyhexadecanoyl-CoA <=> trans-Hexadec-2-enoyl-CoA + H2O (R04738, EC 4.2.1.17). Catalysed by enoyl-CoA hydratase: Geoth_1581; enoyl-CoA hydratase: Geoth_0949.
3. (S)-3-Hydroxyhexadecanoyl-CoA <=> 3-Oxopalmitoyl-CoA. (S)-3-Hydroxyhexadecanoyl-CoA + NAD+ <=> 3-Oxopalmitoyl-CoA + NADH + H+ (R04737, EC 1.1.1.35). Catalysed by 3-hydroxyacyl-CoA dehydrogenase: Geoth_0560.
4. 3-Oxopalmitoyl-CoA <=> Tetradecanoyl-CoA + Acetyl-CoA. Tetradecanoyl-CoA + Acetyl-CoA <=> CoA + 3-Oxopalmitoyl-CoA (R03991, EC 2.3.1.16). Catalysed by acetyl-CoA acyltransferase: Geoth_0561, Geoth_2577.
5. Tetradecanoyl-CoA => trans-Tetradec-2-enoyl-CoA. Tetradecanoyl-CoA + FAD <=> trans-Tetradec-2-enoyl-CoA + FADH2 (R03990, EC 1.3.8.7). Catalysed by acyl-CoA dehydrogenase: Geoth_2581, Geoth_2891.
6. trans-Tetradec-2-enoyl-CoA <=> (S)-3-Hydroxytetradecanoyl-CoA. (S)-3-Hydroxytetradecanoyl-CoA <=> trans-Tetradec-2-enoyl-CoA + H2O (R04740, EC 4.2.1.17). Catalysed by enoyl-CoA hydratase: Geoth_1581; enoyl-CoA hydratase: Geoth_0949.
7. (S)-3-Hydroxytetradecanoyl-CoA <=> 3-Oxotetradecanoyl-CoA. (S)-3-Hydroxytetradecanoyl-CoA + NAD+ <=> 3-Oxotetradecanoyl-CoA + NADH (R04739, EC 1.1.1.35). Catalysed by 3-hydroxyacyl-CoA dehydrogenase: Geoth_0560.
8. 3-Oxotetradecanoyl-CoA <=> Lauroyl-CoA + Acetyl-CoA. Lauroyl-CoA + Acetyl-CoA <=> CoA + 3-Oxotetradecanoyl-CoA (R03858, EC 2.3.1.16). Catalysed by acetyl-CoA acyltransferase: Geoth_0561, Geoth_2577.
9. Lauroyl-CoA => 2-trans-Dodecenoyl-CoA. Lauroyl-CoA + FAD <=> 2-trans-Dodecenoyl-CoA + FADH2 (R03857, EC 1.3.8.7). Catalysed by acyl-CoA dehydrogenase: Geoth_2581, Geoth_2891.
10. 2-trans-Dodecenoyl-CoA <=> (S)-3-Hydroxydodecanoyl-CoA. (S)-3-Hydroxydodecanoyl-CoA <=> 2-trans-Dodecenoyl-CoA + H2O (R04170, EC 4.2.1.17). Catalysed by enoyl-CoA hydratase: Geoth_1581; enoyl-CoA hydratase: Geoth_0949.
11. (S)-3-Hydroxydodecanoyl-CoA <=> 3-Oxododecanoyl-CoA. (S)-3-Hydroxydodecanoyl-CoA + NAD+ <=> 3-Oxododecanoyl-CoA + NADH + H+ (R04741, EC 1.1.1.35). Catalysed by 3-hydroxyacyl-CoA dehydrogenase: Geoth_0560.
12. 3-Oxododecanoyl-CoA <=> Decanoyl-CoA + Acetyl-CoA. Decanoyl-CoA + Acetyl-CoA <=> CoA + 3-Oxododecanoyl-CoA (R04742, EC 2.3.1.16). Catalysed by acetyl-CoA acyltransferase: Geoth_0561, Geoth_2577.
13. Decanoyl-CoA => trans-Dec-2-enoyl-CoA. Decanoyl-CoA + FAD <=> trans-Dec-2-enoyl-CoA + FADH2 (R04754, EC 1.3.8.7). Catalysed by acyl-CoA dehydrogenase: Geoth_2581, Geoth_2891.
14. trans-Dec-2-enoyl-CoA <=> (S)-Hydroxydecanoyl-CoA. (S)-Hydroxydecanoyl-CoA <=> trans-Dec-2-enoyl-CoA + H2O (R04744, EC 4.2.1.17). Catalysed by enoyl-CoA hydratase: Geoth_1581; enoyl-CoA hydratase: Geoth_0949.
15. (S)-Hydroxydecanoyl-CoA <=> 3-Oxodecanoyl-CoA. (S)-Hydroxydecanoyl-CoA + NAD+ <=> 3-Oxodecanoyl-CoA + NADH + H+ (R04743, EC 1.1.1.35). Catalysed by 3-hydroxyacyl-CoA dehydrogenase: Geoth_0560.
16. 3-Oxodecanoyl-CoA <=> Octanoyl-CoA + Acetyl-CoA. Octanoyl-CoA + Acetyl-CoA <=> CoA + 3-Oxodecanoyl-CoA (R03778, EC 2.3.1.16). Catalysed by acetyl-CoA acyltransferase: Geoth_0561, Geoth_2577.
17. Octanoyl-CoA => trans-Oct-2-enoyl-CoA. Octanoyl-CoA + FAD <=> trans-Oct-2-enoyl-CoA + FADH2 (R03777, EC 1.3.8.7). Catalysed by acyl-CoA dehydrogenase: Geoth_2581, Geoth_2891.
18. trans-Oct-2-enoyl-CoA <=> (S)-3-Hydroxyoctanoyl-CoA. (S)-3-Hydroxyoctanoyl-CoA <=> trans-Oct-2-enoyl-CoA + H2O (R04746, EC 4.2.1.17). Catalysed by enoyl-CoA hydratase: Geoth_1581; enoyl-CoA hydratase: Geoth_0949.
19. (S)-3-Hydroxyoctanoyl-CoA <=> 3-Oxooctanoyl-CoA. (S)-3-Hydroxyoctanoyl-CoA + NAD+ <=> 3-Oxooctanoyl-CoA + NADH + H+ (R04745, EC 1.1.1.35). Catalysed by 3-hydroxyacyl-CoA dehydrogenase: Geoth_0560.
20. 3-Oxooctanoyl-CoA <=> Hexanoyl-CoA + Acetyl-CoA. Hexanoyl-CoA + Acetyl-CoA <=> CoA + 3-Oxooctanoyl-CoA (R04747, EC 2.3.1.16). Catalysed by acetyl-CoA acyltransferase: Geoth_0561, Geoth_2577.
21. Hexanoyl-CoA => trans-Hex-2-enoyl-CoA. Hexanoyl-CoA + FAD <=> trans-Hex-2-enoyl-CoA + FADH2 (R04751, EC 1.3.8.1, 1.3.8.7). Catalysed by butyryl-CoA dehydrogenase: Geoth_3841; acyl-CoA dehydrogenase: Geoth_2581, Geoth_2891.
22. trans-Hex-2-enoyl-CoA <=> (S)-Hydroxyhexanoyl-CoA. (S)-Hydroxyhexanoyl-CoA <=> trans-Hex-2-enoyl-CoA + H2O (R04749, EC 4.2.1.17). Catalysed by enoyl-CoA hydratase: Geoth_1581.
23. (S)-Hydroxyhexanoyl-CoA <=> 3-Oxohexanoyl-CoA. (S)-Hydroxyhexanoyl-CoA + NAD+ <=> 3-Oxohexanoyl-CoA + NADH + H+ (R04748, EC 1.1.1.35). Catalysed by 3-hydroxyacyl-CoA dehydrogenase: Geoth_0560.
24. 3-Oxohexanoyl-CoA <=> Butanoyl-CoA + Acetyl-CoA. Acetyl-CoA + Butanoyl-CoA <=> CoA + 3-Oxohexanoyl-CoA (R01177, EC 2.3.1.16, 2.3.1.9). Catalysed by acetyl-CoA C-acetyltransferase: Geoth_2345, Geoth_3844; acetyl-CoA acyltransferase: Geoth_0561, Geoth_2577.
25. Butanoyl-CoA => Crotonoyl-CoA. Butanoyl-CoA + FAD <=> FADH2 + Crotonoyl-CoA (R01175, EC 1.3.8.1, 1.3.8.7). Catalysed by butyryl-CoA dehydrogenase: Geoth_3841; acyl-CoA dehydrogenase: Geoth_2581, Geoth_2891.
26. Crotonoyl-CoA <=> (S)-3-Hydroxybutanoyl-CoA. (S)-3-Hydroxybutanoyl-CoA <=> Crotonoyl-CoA + H2O (R03026, EC 4.2.1.17). Catalysed by enoyl-CoA hydratase: Geoth_1581; enoyl-CoA hydratase: Geoth_0949.
27. (S)-3-Hydroxybutanoyl-CoA <=> Acetoacetyl-CoA. (S)-3-Hydroxybutanoyl-CoA + NAD+ <=> Acetoacetyl-CoA + NADH + H+ (R01975, EC 1.1.1.35). Catalysed by 3-hydroxyacyl-CoA dehydrogenase: Geoth_0560.
28. Acetoacetyl-CoA <=> Acetyl-CoA. 2 Acetyl-CoA <=> CoA + Acetoacetyl-CoA (R00238, EC 2.3.1.16, 2.3.1.9). Catalysed by acetyl-CoA C-acetyltransferase: Geoth_2345, Geoth_3844; acetyl-CoA acyltransferase: Geoth_0561, Geoth_2577.

[Further reactions]
Hexadecanoic acid <=> Palmitoyl-CoA. ATP + Hexadecanoic acid + CoA <=> AMP + Palmitoyl-CoA + Diphosphate (R01280, EC 6.2.1.3). Catalysed by long-chain-fatty-acid---CoA ligase: Geoth_0947, Geoth_3160.
Primary alcohol <=> Aldehyde. Primary alcohol + NAD+ <=> Aldehyde + NADH + H+ (R00623, EC 1.1.1.1). Catalysed by acetaldehyde dehydrogenase / alcohol dehydrogenase: Geoth_3897; alcohol dehydrogenase, propanol-preferring: Geoth_2925, Geoth_3108, Geoth_3823.
Aldehyde <=> Fatty acid. Aldehyde + NAD+ + H2O <=> Fatty acid + NADH + H+ (R00631, EC 1.2.1.3). Catalysed by aldehyde dehydrogenase (NAD+): Geoth_1583, Geoth_2974.

[Modules complete in this genome]
beta-Oxidation, acyl-CoA synthesis (M00086)
beta-Oxidation (M00087)
